Organism: Equus caballus

Receptors in cell-cell communication lists:
- CD47: listed by ConnectomeDB2025; inferred from the human pair; PMID 15383453

Ligand: SIRPB2